Proteasome - Acinonyx jubatus (cheetah)
KEGG pathway aju03050
Organism: Acinonyx jubatus (cheetah) (Eukaryotes > Animals > Mammals > Carnivora)
Genes are placed on KEGG's reference pathway by orthology. The organism may not use every step.
Class: Genetic Information Processing > Folding, sorting and degradation

Genes
PSMA1 (106989118): proteasome subunit alpha type-1 isoform X1 [K02725; EC 3.4.25.1]
PSMA2 (106977742): proteasome subunit alpha type-2 [K02726; EC 3.4.25.1]
PSMA3 (106974593): proteasome subunit alpha type-3 [K02727; EC 3.4.25.1]
PSMA4 (106988494): proteasome subunit alpha type-4 [K02728; EC 3.4.25.1]
PSMA5 (106977738): proteasome subunit alpha type-5 [K02729; EC 3.4.25.1]
PSMA6 (106965510): proteasome subunit alpha type-6 isoform X1 [K02730; EC 3.4.25.1]
PSMA7 (106969910): proteasome subunit alpha type-7 [K02731; EC 3.4.25.1]
PSMA8 (106978472): proteasome subunit alpha-type 8 [K02731; EC 3.4.25.1]
PSMB1 (106978656): proteasome subunit beta type-1 [K02732; EC 3.4.25.1]
PSMB10 (106972359): proteasome subunit beta type-10 [K02733; EC 3.4.25.1]
PSMB2 (106973239): proteasome subunit beta type-2 isoform X1 [K02734; EC 3.4.25.1]
PSMB3 (106980496): proteasome subunit beta type-3 [K02735; EC 3.4.25.1]
PSMB4 (106979577): proteasome subunit beta type-4 [K02736; EC 3.4.25.1]
PSMB5 (106988237): proteasome subunit beta type-5 [K02737; EC 3.4.25.1]
PSMB6 (106972399): proteasome subunit beta type-6 [K02738; EC 3.4.25.1]
PSMB7 (106965316): proteasome subunit beta type-7 [K02739; EC 3.4.25.1]
PSMB8 (106976129): proteasome subunit beta type-8 [K02740; EC 3.4.25.1]
PSMB9 (106976127): proteasome subunit beta type-9 isoform X1 [K02741; EC 3.4.25.1]
PSMD2 (106983801): 26S proteasome regulatory subunit N1 [K03028]
PSMD4 (106980012): 26S proteasome regulatory subunit N10 [K03029]
PSMD14 (106984610): 26S proteasome non-ATPase regulatory subunit 14 [K03030]
PSMD8 (106980253): 26S proteasome regulatory subunit N12 [K03031]
PSMD1 (106989227): 26S proteasome regulatory subunit N2 [K03032]
PSMD3 (106980540): 26S proteasome regulatory subunit N3 [K03033]
PSMD12 (106975332): 26S proteasome regulatory subunit N5 [K03035]
PSMD11 (106985242): 26S proteasome regulatory subunit N6 [K03036]
PSMD6 (106968826): 26S proteasome regulatory subunit N7 [K03037]
PSMD7 (106972200): 26S proteasome regulatory subunit N8 [K03038]
PSMD13 (106987956): 26S proteasome regulatory subunit N9 [K03039]
PSMC2 (106972735): 26S proteasome regulatory subunit T1 [K03061]
PSMC1 (106989365): 26S proteasome regulatory subunit 4 [K03062]
PSMC4 (106979635): 26S proteasome regulatory subunit T3 [K03063]
PSMC6 (106981963): 26S proteasome regulatory subunit T4 [K03064]
PSMC3 (106978017): 26S proteasome regulatory subunit T5 [K03065]
PSMC5 (106978694): 26S proteasome regulatory subunit T6 [K03066]
IFNG (106966359): interferon gamma [K04687]
ADRM1 (106969932): 26S proteasome regulatory subunit N13 [K06691]
PSMD9 (106967553): 26S proteasome regulatory subunit N4 [K06693]
PSME1 (106979469): proteasome activator subunit 1 (PA28 alpha) [K06696]
PSME3 (106972621): proteasome activator complex subunit 3 isoform X2 [K06698]
128313095: proteasome activator complex subunit 3-like [K06698]
PSME4 (106977210): proteasome activator subunit 4 [K06699]
PSMF1 (106985984): proteasome inhibitor PI31 subunit isoform X2 [K06700]
SEM1 (106970010): 26S proteasome complex subunit SEM1 [K10881]
SEM1 (106988833): LOW QUALITY PROTEIN: 26S proteasome complex subunit SEM1 [K10881]
113598549: 26S proteasome complex subunit SEM1-like [K10881]
PSMB11 (106988206): proteasome subunit beta type-11 [K11598; EC 3.4.25.1]
POMP (106985560): proteasome maturation protein [K11599]
